Biotin biosynthesis in Kluyvera intermedia NCTC12125

Genome GCF_900635475.1 (Gammaproteobacteria); 5 of 8 orthologous groups present.

- UbiE, Ubiquinone/menaquinone biosynthesis C-methylase UbiE/MenG (COG2226): EL028_RS02290 (WP_062772300.1, 244 aa), EL028_RS03850 (WP_062778472.1, 247 aa), EL028_RS04405 (WP_062776195.1, 265 aa), EL028_RS05840 (WP_062773613.1, 252 aa), EL028_RS12525 (WP_062777302.1, 240 aa), EL028_RS16005 (WP_062777438.1, 251 aa)
- BioF, 7-keto-8-aminopelargonate synthetase (COG0156; EC 2.3.1.47): EL028_RS17800 (WP_062775847.1, 398 aa)
  6-carboxyhexanoyl-[ACP] + L-alanine + H(+) = (8S)-8-amino-7-oxononanoate + holo-[ACP] + CO2
- BioA, Adenosylmethionine-8-amino-7-oxononanoate aminotransferase (COG0161; EC 2.6.1.62): EL028_RS09820 (WP_062774901.1, 429 aa)
  (8S)-8-amino-7-oxononanoate + S-adenosyl-L-methionine = S-adenosyl-4-methylsulfanyl-2-oxobutanoate + (7R,8S)-7,8-diammoniononanoate
- BioD, Dethiobiotin synthetase (COG0132; EC 6.3.3.3): EL028_RS06305 (WP_062776924.1, 231 aa)
  (7R,8S)-7,8-diammoniononanoate + CO2 + ATP = (4R,5S)-dethiobiotin + ADP + phosphate + 3 H(+)
- BirA2, Biotin-protein ligase (COG0340; EC 6.3.4.15): EL028_RS15895 (WP_062779866.1, 320 aa)
  biotin + L-lysyl-[protein] + ATP = N(6)-biotinyl-L-lysyl-[protein] + AMP + diphosphate + H(+)
Not found in this genome: CypX (COG2124), BioW (COG1424), BioB (COG0502)
